A KEGG organism pathway
Organism: Mesorhizobium opportunistum (Prokaryotes > Bacteria > Alphaproteobacteria > Mesorhizobium)
Genes are placed on KEGG's reference pathway by orthology. The organism may not use every step.

Interactions and regulation (reference wiring, genes placed by orthology):
- Key: -> activation, -| inhibition, => induced expression, =| repressed expression, --- binding, -+- dissociation, ..> indirect effect, -/- lost interaction, ... state change.
- Mesop_2020 [fliN] -| Mesop_2184 [cheY] (dephosphorylation)
- Mesop_2184 [cheY] ..> the complex of Mesop_2020 [fliN] + Mesop_2019 [fliM] + Mesop_2021 [fliG]
- the complex of Mesop_2020 [fliN] + Mesop_2019 [fliM] + Mesop_2021 [fliG] ..> the complex of Mesop_2018 [motA] + Mesop_1297 [motB]/Mesop_1999 [motB]
- D-Ribose -> Mesop_3439 [rbsB] group (Mesop_3439 [rbsB], Mesop_0522 [rbsB], Mesop_3271 [rbsB], Mesop_2884 [rbsB], Mesop_1678 [rbsB], Mesop_2660 [rbsB], Mesop_1533 [rbsB], Mesop_1727 [rbsB], Mesop_4010 [rbsB], Mesop_5093 [rbsB], Mesop_5393 [rbsB], Mesop_6000 [rbsB], Mesop_3050 [rbsB], Mesop_1103 [rbsB], Mesop_5892 [rbsB], Mesop_3431 [rbsB], Mesop_5764 [rbsB], Mesop_0501 [rbsB], Mesop_0514 [rbsB], Mesop_0502 [rbsB], Mesop_4851 [rbsB], Mesop_3415 [rbsB], Mesop_3293 [rbsB], Mesop_2776 [rbsB])
- Dipeptide -> Mesop_0118 [dppA] group (Mesop_0118 [dppA], Mesop_3324 [dppA], Mesop_0737 [dppA], Mesop_0097 [dppA])

Genes:
- Mesop_3439: binding protein component precursor of ABC ribose transporter [K10439]
- Mesop_0522: sugar (D-ribose) ABC transporter, periplasmic sugar-binding protein [K10439]
- Mesop_3271: sugar binding protein of sugar ABC transporter [K10439]
- Mesop_2884: putative sugar ABC transporter, substrate-binding protein [K10439]
- Mesop_1678: periplasmic binding protein/LacI transcriptional regulator [K10439]
- Mesop_2660: periplasmic binding protein/LacI transcriptional regulator [K10439]
- Mesop_1533: periplasmic binding protein/LacI transcriptional regulator [K10439]
- Mesop_1727: periplasmic ribose-binding protein, sugar ABC transporter [K10439]
- Mesop_4010: ABC sugar transporter, periplasmic ligand binding protein [K10439]
- Mesop_5093: periplasmic binding protein/LacI transcriptional regulator [K10439]
- Mesop_5393: periplasmic binding protein/LacI transcriptional regulator [K10439]
- Mesop_6000: ABC-type sugar transport system periplasmic component [K10439]
- Mesop_3050: periplasmic binding protein/LacI transcriptional regulator [K10439]
- Mesop_1103: D-ribose periplasmic binding protein [K10439]
- Mesop_5892: ribose ABC transporter, substrate-binding protein [K10439]
- Mesop_3431: periplasmic sugar-binding protein of sugar ABC transporter [K10439]
- Mesop_5764: conserved hypothetical protein [K10439]
- Mesop_0501: ABC-type sugar transport system periplasmic component-like protein [K10439]
- Mesop_0514: ABC-type sugar transport system periplasmic component-like protein [K10439]
- Mesop_0502: ABC-type sugar transport system periplasmic component-like protein [K10439]
- Mesop_4851: periplasmic binding protein/LacI transcriptional regulator [K10439]
- Mesop_3415: binding protein component of sugar ABC transporter [K10439]
- Mesop_3293: ribose binding protein of ABC transporter [K10439]
- Mesop_2776: ABC transporter periplasmic solute-binding protein [K10439]
- Mesop_0118: extracellular solute-binding protein family 5 [K12368]
- Mesop_3324: extracellular solute-binding protein family 5 [K12368]
- Mesop_0737: extracellular solute-binding protein family 5 [K12368]
- Mesop_0097: extracellular solute-binding protein family 5 [K12368]
- Mesop_2184: response regulator receiver protein [K03413]
- Mesop_6566: CheB methylesterase [K03412; EC 3.1.1.61, 3.5.1.44]
- Mesop_6565: MCP methyltransferase/methylesterase, CheR/CheB with PAS/PAC sensor [K13924; EC 2.1.1.80, 3.1.1.61]
- Mesop_2021: flagellar motor switch protein FliG [K02410]
- Mesop_2019: surface presentation of antigens (SPOA) protein [K02416]
- Mesop_2020: flagellar motor switch protein FliN [K02417]
- Mesop_2018: flagellar motor protein MotA [K02556]
- Mesop_1297: OmpA/MotB domain protein [K02557]
- Mesop_1999: OmpA/MotB domain protein [K02557]

The pathway described above: Bacterial chemotaxis - Mesorhizobium opportunistum
KEGG pathway mop02030
Class: Cellular Processes > Cell motility

Chemotaxis is the process by which cells sense chemical gradients in their environment and then move towards more favorable conditions. In chemotaxis, events at the receptors control autophosphorylation of the CheA histidine kinase, and the phosphohistidine is the substrate for the response regulator CheY, which catalyzes the transfer of the phosphoryl group to a conserved aspartate. The resulting CheY-P can interact with the switch mechanism in the motor. This interaction causes a change in behavior, such as in direction or speed of rotation of flagella.
